UMP biosynthesis via de novo pathway in Salinimicrobium catena

Class: Pyrimidine metabolism. Proteins placed by automatic annotation (unreviewed entries).

Sub-pathway: (S)-dihydroorotate from bicarbonate
Step 1 of 3: carbamoyl-phosphate synthase (glutamine-hydrolyzing) (EC 6.3.5.5); glutaminase (EC 3.5.1.2). Genes: carA (SAMN04488034_104179, A0A1H5NH91)
  hydrogencarbonate + L-glutamine + 2 ATP + H2O = carbamoyl phosphate + L-glutamate + 2 ADP + phosphate + 2 H(+) [RHEA:18633]
  L-glutamine + H2O = L-glutamate + NH4(+) [RHEA:15889]
Step 2 of 3: aspartate carbamoyltransferase (EC 2.1.3.2). Genes: pyrB (SAMN04488034_106107, A0A1H5NXI6)
  carbamoyl phosphate + L-aspartate = N-carbamoyl-L-aspartate + phosphate + H(+) [RHEA:20013]

Sub-pathway: orotate from (S)-dihydroorotate (quinone route)
Step 1 of 1: dihydroorotate dehydrogenase (quinone) (EC 1.3.5.2). Genes: pyrD (SAMN04488034_11124, A0A1H5PD25)
  (S)-dihydroorotate + a quinone = orotate + a quinol [RHEA:30187]

Sub-pathway: UMP from orotate
Step 1 of 2: orotate phosphoribosyltransferase (EC 2.4.2.10). Genes: pyrE (SAMN04488034_10510, A0A1H5NN69)
  orotidine 5'-phosphate + diphosphate = orotate + 5-phospho-alpha-D-ribose 1-diphosphate [RHEA:10380]
Step 2 of 2: orotidine-5'-phosphate decarboxylase (EC 4.1.1.23). Genes: SAMN04488034_104108 (A0A1H5NG65)
  orotidine 5'-phosphate + H(+) = UMP + CO2 [RHEA:11596]
